LPS core biosynthesis in Ignatzschineria indica

Class: Bacterial outer membrane biogenesis. Proteins placed by automatic annotation (unreviewed entries).

Member: lipid IVA 3-deoxy-D-manno-octulosonic acid transferase (EC 2.4.99.12). Genes: DC082_00860 (A0A2U2ALN5)
  lipid IVA (E. coli) + CMP-3-deoxy-beta-D-manno-octulosonate = alpha-Kdo-(2->6)-lipid IVA (E. coli) + CMP + H(+) [RHEA:28066]
